A KEGG organism pathway
Organism: Streptococcus mitis (Prokaryotes > Bacteria > Bacilli > Streptococcus)
The steps and any description are KEGG's general ones. This genome's genes are matched to them by orthology.

## Reactions
L-Leucine <=> 4-Methyl-2-oxopentanoate. L-Leucine + 2-Oxoglutarate <=> 4-Methyl-2-oxopentanoate + L-Glutamate (R01090, EC 2.6.1.42). Catalysed by branched-chain amino acid aminotransferase: ilvE (smi_0906).
Acetyl-CoA + Acetoacetyl-CoA => (S)-3-Hydroxy-3-methylglutaryl-CoA. (S)-3-Hydroxy-3-methylglutaryl-CoA + CoA <=> Acetyl-CoA + H2O + Acetoacetyl-CoA (R01978, EC 2.3.3.10). Catalysed by hydroxymethylglutaryl-CoA synthase: smi_1619.
L-Valine <=> 3-Methyl-2-oxobutanoic acid. L-Valine + 2-Oxoglutarate <=> 3-Methyl-2-oxobutanoic acid + L-Glutamate (R01214, EC 2.6.1.42). Catalysed by branched-chain amino acid aminotransferase: ilvE.
L-Isoleucine <=> (S)-3-Methyl-2-oxopentanoic acid. L-Isoleucine + 2-Oxoglutarate <=> (S)-3-Methyl-2-oxopentanoic acid + L-Glutamate (R02199, EC 2.6.1.42). Catalysed by branched-chain amino acid aminotransferase: ilvE.

The pathway described above: Valine, leucine and isoleucine degradation - Streptococcus mitis
KEGG pathway smb00280
Class: Metabolism > Amino acid metabolism
